EMBL GEMs Streptosporangium amethystogenes NRRL B 2639: Pyrimidine metabolism
Organism: Streptosporangium amethystogenes NRRL B 2639
4 reactions and 3 genes.
The model file names no subsystems; reactions are grouped by the subsystem or pathway that their identifiers have in BiGG, VMH, KEGG or MetaCyc, so a group may be only a fragment of its pathway.

1. DCTP deaminase (DCTPD2), EC 3.5.4.13
   CTP + H+ + H2O -> Ammonium + UTP  (cytosol)
   Genes: WP_084195982.1

2. ITP:cytidine 5'-phosphotransferase (ITCY), EC 2.7.1.48
   Cytidine + ITP -> CMP + H+ + IDP  (cytosol)
   Genes: WP_084195109.1

3. Thymidylate synthase (FAD dependent) (TMDS3), EC 2.1.1.148
   DUMP + H+ + 5,10-Methylenetetrahydrofolate + Nicotinamide adenine dinucleotide phosphate - reduced -> DTMP + Nicotinamide adenine dinucleotide phosphate + 5,6,7,8-Tetrahydrofolate  (cytosol)
   Genes: WP_030914995.1

4. Uridine kinase (ITP:Uridine) (URIK3), EC 2.7.1.48
   ITP + Uridine -> H+ + IDP + UMP  (cytosol)
   Genes: WP_084195109.1